Organism: Lonicera japonica
Source: MapMan bin assignment (PLAZA 5.0)

EIF1 assembly factor activity (1):
Lj1C1225T5

EIF2 Met-tRNA binding factor activity (25):
Lj1C575G1, Lj1C595G1, Lj2A1103T31, Lj2A160G61, Lj2A490T27, Lj2C47T5, Lj2C58T4, Lj2C810G6, Lj3A940G59, Lj3C805T5, Lj4P180T25, Lj4P548T7, Lj4P577T10, Lj5A141T92, Lj6A53G34, Lj6A678G53, Lj6A678T55, Lj6C53T8, Lj6C678T8, Lj7A9G81, Lj9A432T68, Lj9A537G36, Lj9A655T38, Lj9A674T60, Lj9C216G0

EIF3 binding (18):
Lj4A121T77, Lj2A360T37, Lj8A78G47, Lj5A343T77, Lj1A1204T32, Lj2A360T41, Lj1A146G67, Lj3C235G1, Lj3C238T3, Lj3A832G16, Lj2A99G56, Lj7C692T6, Lj6P692T22, Lj8C71T5, Lj7A418T46, Lj1C1124G13, Lj8A596T25, Lj9A548G53

MapMan bin: Protein biosynthesis > translation initiation > Pre-Initiation Complex (PIC) module
Identifier: 17.4.1
Parent bin: Protein biosynthesis > translation initiation
Child terms with annotated genes: Protein biosynthesis > translation initiation > Pre-Initiation Complex (PIC) module > eIF1 PIC assembly factor activity (1); Protein biosynthesis > translation initiation > Pre-Initiation Complex (PIC) module > eIF2 Met-tRNA binding factor activity (25); Protein biosynthesis > translation initiation > Pre-Initiation Complex (PIC) module > eIF3 mRNA-to-PIC binding complex (18)
